L-rhamnose degradation in Caldicellulosiruptor kronotskyensis 2002

Class: Carbohydrate degradation. Proteins placed by automatic annotation (unreviewed entries).

Sub-pathway: glycerone phosphate from L-rhamnose
Step 1 of 3: L-rhamnose isomerase (EC 5.3.1.14). Genes: rhaA (Calkro_1924, E4SG93)
  L-rhamnopyranose = L-rhamnulose [RHEA:23160]
